3-deoxy-D-manno-octulosonate biosynthesis in Leadbetterella byssophila DSM 17132

Class: Carbohydrate biosynthesis. Proteins placed by automatic annotation (unreviewed entries).

Sub-pathway: 3-deoxy-D-manno-octulosonate from D-ribulose 5-phosphate
Step 2 of 3: 3-deoxy-8-phosphooctulonate synthase (EC 2.5.1.55). Genes: Lbys_2370 (E4RX07)
  D-arabinose 5-phosphate + phosphoenolpyruvate + H2O = 3-deoxy-alpha-D-manno-2-octulosonate-8-phosphate + phosphate [RHEA:14053]
